Biosynthesis of unsaturated fatty acids - Nocardioides okcheonensis
KEGG pathway noq01040
Organism: Nocardioides okcheonensis (Prokaryotes > Bacteria > Actinomycetota > Nocardioides)
Derived from the reference map by orthology, which does not show that the pathway is active here.
Class: Metabolism > Lipid metabolism

Reactions:
  (6Z,9Z,12Z,15Z,18Z,21Z)-Tetracosahexaenoyl-CoA => (2E,6Z,9Z,12Z,15Z,18Z,21Z)-Tetracosaheptaenoyl-CoA. (6Z,9Z,12Z,15Z,18Z,21Z)-Tetracosahexaenoyl-CoA + Oxygen <=> (2E,6Z,9Z,12Z,15Z,18Z,21Z)-Tetracosaheptaenoyl-CoA + Hydrogen peroxide (R07934, EC 1.3.3.6). Catalysed by acyl-CoA oxidase: LN652_15635.
  (6Z,9Z,12Z,15Z,18Z)-Tetracosapentaenoyl-CoA => (2E,6Z,9Z,12Z,15Z,18Z)-Tetracosahexaenoyl-CoA. (6Z,9Z,12Z,15Z,18Z)-Tetracosapentaenoyl-CoA + Oxygen <=> (2E,6Z,9Z,12Z,15Z,18Z)-Tetracosahexaenoyl-CoA + Hydrogen peroxide (R07950, EC 1.3.3.6). Catalysed by acyl-CoA oxidase: LN652_15635.
  Palmitoyl-CoA => Hexadecanoic acid. Palmitoyl-CoA + H2O <=> CoA + Hexadecanoic acid (R01274, EC 3.1.2.20). Catalysed by acyl-CoA thioesterase II: LN652_01615.
  Octadecanoyl-[acyl-carrier protein] => Oleoyl-[acyl-carrier protein]. Octadecanoyl-[acyl-carrier protein] + 2 Reduced ferredoxin + Oxygen + 2 H+ <=> Oleoyl-[acyl-carrier protein] + 2 Oxidized ferredoxin + 2 H2O (R03370, EC 1.14.19.2). Catalysed by acyl-[acyl-carrier protein] desaturase: LN652_09570.
  Links Stearoyl-CoA and Oleoyl-CoA. Stearoyl-CoA + NADPH + H+ + Oxygen <=> Oleoyl-CoA + NADP+ + 2 H2O (R12048, EC 1.14.19.-). Catalysed by NADPH-dependent stearoyl-CoA 9-desaturase: LN652_11760; stearoyl-CoA 9-desaturase NADPH oxidoreductase: LN652_11765, LN652_19925.
